Organism: Paecilomyces variotii. Proteins placed by automatic annotation (unreviewed entries).

Sub-pathway: dehydro-D-arabinono-1,4-lactone from D-arabinose
Step 2 of 2: D-arabinono-1,4-lactone oxidase (EC 1.1.3.37). Genes: C8Q69DRAFT_463277 (A0A443HVT7)
  D-arabinono-1,4-lactone + O2 = dehydro-D-arabinono-1,4-lactone + H2O2 + H(+) [RHEA:23756]

Not placed at a step:
Other members. Genes: C8Q69DRAFT_181717 (A0A443I3S7)

Pathway: D-erythroascorbate biosynthesis (cofactor biosynthesis) in Paecilomyces variotii.
